EMBL GEMs Mucilaginibacter pineti 47C3B: Galactose metabolism
Organism: Mucilaginibacter pineti 47C3B
4 reactions and 3 genes.
The model file names no subsystems; reactions are grouped by the subsystem or pathway that their identifiers have in BiGG, VMH, KEGG or MetaCyc, so a group may be only a fragment of its pathway.

reaction | equation | compartment | EC | gene rule | PMID
6-phospho-beta-galactosidase | H2O + Lactose-6-phosphate => D-Glucose + D-Galactose 6-phosphate | cytosol | - | WP_091143022.1 | -
Galactose-6-phosphate isomerase | D-Galactose 6-phosphate <=> D-Tagatose 6-phosphate | cytosol | - | - | -
Galactose 1 phosphate uridylyltransferase | Alpha-D-Galactose 1-phosphate + H+ + UTP <=> Diphosphate + UDPgalactose | cytosol | 2.7.7.64 | WP_091152777.1 | -
Raffinose galactohydrolase | H2O + Raffinose => D-Galactose + Sucrose | cytosol | 3.2.1.22 | WP_091153865.1 | -

Genes: WP_091143022.1, WP_091152777.1, WP_091153865.1